Organism: Mycobacterium paraffinicum. Proteins placed by automatic annotation (unreviewed entries).

Member: glucosamine-1-phosphate N-acetyltransferase (EC 2.3.1.157); UDP-N-acetylglucosamine diphosphorylase (EC 2.7.7.23). Genes: glmU (BRW65_16430, A0A1Q4HT19)
  alpha-D-glucosamine 1-phosphate + acetyl-CoA = N-acetyl-alpha-D-glucosamine 1-phosphate + CoA + H(+) [RHEA:13725]
  N-acetyl-alpha-D-glucosamine 1-phosphate + UTP + H(+) = UDP-N-acetyl-alpha-D-glucosamine + diphosphate [RHEA:13509]

Pathway: LPS lipid A biosynthesis (bacterial outer membrane biogenesis) in Mycobacterium paraffinicum.
